4 hydroxyphenylacetate catabolism in Croceicoccus mobilis Ery22
Subsystem of EMBL GEMs Croceicoccus mobilis Ery22, a genome-scale metabolic model of Croceicoccus mobilis Ery22. It holds 7 reactions and 4 genes.
The model file names no subsystems; reactions are grouped by the subsystem or pathway that their identifiers have in BiGG, VMH, KEGG or MetaCyc, so a group may be only a fragment of its pathway.

reaction | equation | compartment | EC | gene rule | PMID
4 hydroxyphenylacetate 3 monooxygenase FADH2 | Flavin adenine dinucleotide reduced + O2 + 4-Hydroxyphenylacetate => Flavin adenine dinucleotide oxidized + H2O + 3-4-Dihydroxyphenylacetate | cytosol | 1.14.14.9 | - | -
3 4 dihydroxyphenylacetate 2 3 dioxygenase | O2 + 3-4-Dihydroxyphenylacetate => H+ + 2-Hydroxy-5-carboxymethylmuconate-Semialdehyde | cytosol | 1.13.11.15 | - | -
4 carboxy 2 hydroxymuconate 6 semialdehyde dehydrogenase | H2O + Nicotinamide adenine dinucleotide + 2-Hydroxy-5-carboxymethylmuconate-Semialdehyde => 2 H+ + Nicotinamide adenine dinucleotide - reduced + 5-Carboxymethyl-2-hydroxymuconate | cytosol | 1.2.1.60 | WP_066773945.1 | -
5 carboxymethyl 2 hydroxymuconate delta isomerase | 5-Carboxymethyl-2-hydroxymuconate => 5-Carboxy-2-oxohept-3-enedioate | cytosol | 5.3.3.10 | WP_066772025.1 | -
5 carboxy 2 oxohept 3 enedioate decarboxylation | H+ + 5-Carboxy-2-oxohept-3-enedioate => CO2 + 2-Hydroxyhepta-2-4-dienedioate | cytosol | - | WP_066772782.1 or WP_066776044.1 | -
2hh24dd hydratase | H2O + 2-Hydroxyhepta-2-4-dienedioate => 4-Hydroxy-2-ketopimelate | cytosol | - | - | -
4h2kpi Lyase | 4-Hydroxy-2-ketopimelate => Pyruvate + Succinic semialdehyde | cytosol | 4.1.2.52 | - | -

Genes: WP_066773945.1, WP_066772025.1, WP_066772782.1, WP_066776044.1